Ribosome - Geobacter pickeringii
KEGG pathway gpi03010
Organism: Geobacter pickeringii (Prokaryotes > Bacteria > Thermodesulfobacteriota > Geobacter)
Derived from the reference map by orthology, which does not show that the pathway is active here.
Class: Genetic Information Processing > Translation

## Genes
  GPICK_10990: 16S ribosomal RNA [K01977]
  GPICK_12740: 16S ribosomal RNA [K01977]
  GPICK_13110: 16S ribosomal RNA [K01977]
  GPICK_10975: 23S ribosomal RNA [K01980]
  GPICK_12725: 23S ribosomal RNA [K01980]
  GPICK_13095: 23S ribosomal RNA [K01980]
  GPICK_10970: 5S ribosomal RNA [K01985]
  GPICK_12720: 5S ribosomal RNA [K01985]
  GPICK_13090: 5S ribosomal RNA [K01985]
  GPICK_03745: 30S ribosomal protein S1 [K02945]
  GPICK_11660: 30S ribosomal protein S1 [K02945]
  GPICK_06005: 30S ribosomal protein S2 [K02967]
  GPICK_03360: 30S ribosomal protein S3 [K02982]
  GPICK_03445: 30S ribosomal protein S4 [K02986]
  GPICK_03410: 30S ribosomal protein S5 [K02988]
  GPICK_03945: 30S ribosomal protein S6 [K02990]
  GPICK_03310: 30S ribosomal protein S7 [K02992]
  GPICK_03395: 30S ribosomal protein S8 [K02994]
  GPICK_03215: 30S ribosomal protein S9 [K02996]
  rpsJ (GPICK_03325): 30S ribosomal protein S10 [K02946]
  GPICK_03440: 30S ribosomal protein S11 [K02948]
  GPICK_03305: 30S ribosomal protein S12 [K02950]
  GPICK_03435: 30S ribosomal protein S13 [K02952]
  GPICK_07880: 30S ribosomal protein S15 [K02956]
  rpsP (GPICK_13165): 30S ribosomal protein S16 [K02959]
  GPICK_03375: 30S ribosomal protein S17 [K02961]
  GPICK_03950: 30S ribosomal protein S18 [K02963]
  GPICK_03350: 30S ribosomal protein S19 [K02965]
  GPICK_10210: 30S ribosomal protein S20 [K02968]
  GPICK_02250: 30S ribosomal protein S21 [K02970]
  GPICK_03280: 50S ribosomal protein L1 [K02863]
  GPICK_03330: 50S ribosomal protein L3 [K02906]
  GPICK_03335: 50S ribosomal protein L4 [K02926]
  GPICK_03390: 50S ribosomal protein L5 [K02931]
  GPICK_03400: 50S ribosomal protein L6 [K02933]
  GPICK_03960: 50S ribosomal protein L9 [K02939]
  GPICK_03285: 50S ribosomal protein L10 [K02864]
  GPICK_03275: 50S ribosomal protein L11 [K02867]
  rplL (GPICK_03290): 50S ribosomal protein L7/L12 [K02935]
  GPICK_03210: 50S ribosomal protein L13 [K02871]
  GPICK_03380: 50S ribosomal protein L14 [K02874]
  GPICK_03415: 50S ribosomal protein L15 [K02876]
  GPICK_03365: 50S ribosomal protein L16 [K02878]
  GPICK_03455: 50S ribosomal protein L17 [K02879]
  GPICK_03405: 50S ribosomal protein L18 [K02881]
  GPICK_13140: 50S ribosomal protein L19 [K02884]
  GPICK_08495: 50S ribosomal protein L20 [K02887]
  GPICK_14645: 50S ribosomal protein L21 [K02888]
  GPICK_03355: 50S ribosomal protein L22 [K02890]
  GPICK_03340: 50S ribosomal protein L23 [K02892]
  GPICK_03385: 50S ribosomal protein L24 [K02895]
  GPICK_03930: 50S ribosomal protein L25 [K02897]
  GPICK_14650: 50S ribosomal protein L27 [K02899]
  GPICK_10340: 50S ribosomal protein L28 [K02902]
  GPICK_03370: 50S ribosomal protein L29 [K02904]
  GPICK_02180: 50S ribosomal protein L31 [K02909]
  rpmG (GPICK_03255): 50S ribosomal protein L33 [K02913]
  rpmH (GPICK_16485): 50S ribosomal protein L34 [K02914]
  GPICK_08500: 50S ribosomal protein L35 [K02916]
